Fatty acid biosynthesis in unclassified ML615J-28 Tenericutes (metagenomic species pangenome msp_1999)
Subsystem of Gut microbiome atlas model msp_1999, a genome-scale metabolic model of unclassified ML615J-28 Tenericutes (metagenomic species pangenome msp_1999). It holds 39 reactions.
The model file names no subsystems; reactions are grouped by the subsystem or pathway that their identifiers have in BiGG, VMH, KEGG or MetaCyc, so a group may be only a fragment of its pathway.

1. Acetyl-CoA:carbon-dioxide ligase (ADP-forming) (rxn00533), EC 6.4.1.2
   ATP + Acetyl-CoA + H2CO3 <-> ADP + Phosphate + H+ + Malonyl-CoA  (cytosol)

2. malonyl-ACP:[acyl-carrier-protein] transferase (rxn05465), EC 2.3.1.0, 2.3.1.39, 2.3.1.85, 2.3.1.86
   Malonyl-CoA + ACP <-> CoA + Malonyl-acyl-carrierprotein-  (cytosol)

3. Palmitate:CoA ligase (AMP-forming) (rxn00947), EC 6.2.1.3
   ATP + CoA + H+ + Palmitate -> PPi + AMP + Palmitoyl-CoA  (cytosol)

4. (3R)-3-Hydroxybutanoyl-[acyl-carrier-protein] hydro-lyase (rxn05329), EC 4.2.1.58
   (R)-3-Hydroxybutanoyl-[acyl-carrier protein] <-> H2O + But-2-enoyl-[acyl-carrier protein]  (cytosol)

5. Butyryl-[acyl-carrier protein]:malonyl-CoA (rxn05322), EC 1.3.1.9, 2.3.1.86
   NADH + H+ + But-2-enoyl-[acyl-carrier protein] -> NAD + Butyryl-ACP  (cytosol)

6. Butyryl-[acyl-carrier protein]:malonyl-CoA (rxn05353), EC 1.3.1.10
   NADPH + H+ + But-2-enoyl-[acyl-carrier protein] -> NADP + Butyryl-ACP  (cytosol)

7. (3R)-3-Hydroxypalmitoyl-[acyl-carrier-protein]:NADP+ oxidoreductase (rxn05336), EC 1.1.1.100, 2.3.1.85, 2.3.1.86
   NADPH + H+ + 3-oxohexadecanoyl-acp -> NADP + R-3-hydroxypalmitoyl-acyl-carrierprotein-  (cytosol)

8. (3R)-3-Hydroxypalmitoyl-[acyl-carrier-protein] hydro-lyase (rxn05332), EC 2.3.1.85, 2.3.1.86, 4.2.1.61
   R-3-hydroxypalmitoyl-acyl-carrierprotein- <-> H2O + (2E)-Hexadecenoyl-[acp]  (cytosol)

9. Hexadecanoyl-[acyl-carrier protein]:malonyl-CoA (rxn05328), EC 1.3.1.9, 2.3.1.86
   NADH + H+ + (2E)-Hexadecenoyl-[acp] -> NAD + hexadecanoyl-acp  (cytosol)

10. Hexadecanoyl-[acyl-carrier protein:malonyl-CoA (rxn05354), EC 1.3.1.10, 2.3.1.85
   NADPH + H+ + (2E)-Hexadecenoyl-[acp] -> NADP + hexadecanoyl-acp  (cytosol)

11. (3R)-3-Hydroxyhexanoyl-[acyl-carrier-protein]:NADP+ oxidoreductase (rxn05337), EC 1.1.1.100, 2.3.1.85, 2.3.1.86
   NADPH + H+ + 3-Oxohexanoyl-[acp] -> NADP + D-3-Hydroxyhexanoyl-[acp]  (cytosol)

12. (3R)-3-Hydroxybutanoyl-[acyl-carrier-protein] hydro-lyase (rxn05330), EC 2.3.1.85, 2.3.1.86, 4.2.1.58
   D-3-Hydroxyhexanoyl-[acp] <-> H2O + (2E)-Hexenoyl-[acp]  (cytosol)

13. Hexanoyl-[acyl-carrier protein]:malonyl-CoA (rxn05326), EC 1.3.1.9, 2.3.1.86
   NADH + H+ + (2E)-Hexenoyl-[acp] -> NAD + Hexanoyl-ACP  (cytosol)

14. Hexanoyl-[acyl-carrier protein]:oxoacyl- and enoyl-reducing and (rxn05357), EC 1.3.1.10, 2.3.1.85
   NADPH + H+ + (2E)-Hexenoyl-[acp] -> NADP + Hexanoyl-ACP  (cytosol)

15. (3R)-3-Hydroxydecanoyl-[acyl-carrier-protein]:NADP+ oxidoreductase (rxn05338), EC 1.1.1.100, 2.3.1.85, 2.3.1.86
   NADPH + H+ + 3-oxodecanoyl-acp -> NADP + (R)-3-Hydroxydecanoyl-[acyl-carrier protein]  (cytosol)

16. (3R)-3-Hydroxybutanoyl-[acyl-carrier-protein] hydro-lyase (rxn05333), EC 2.3.1.85, 2.3.1.86, 4.2.1.58, 4.2.1.60, 4.2.1.61
   (R)-3-Hydroxydecanoyl-[acyl-carrier protein] <-> H2O + (2E)-Decenoyl-[acp]  (cytosol)

17. Decanoyl-[acyl-carrier protein]:malonyl-CoA (rxn05327), EC 1.3.1.9, 2.3.1.86
   NADH + H+ + (2E)-Decenoyl-[acp] -> NAD + Decanoyl-ACP  (cytosol)

18. fatty-acyl-ACP hydrolase (rxn08433), EC 3.1.2.14, 3.1.2.-
   H2O + Decanoyl-ACP -> H+ + Decanoate + ACP  (cytosol)

19. Decanoyl-[acyl-carrier protein]:malonyl-CoA (rxn05356), EC 1.3.1.10, 2.3.1.85
   NADPH + H+ + (2E)-Decenoyl-[acp] -> NADP + Decanoyl-ACP  (cytosol)

20. (3R)-3-Hydroxybutanoyl-[acyl-carrier protein]:NADP+ oxidoreductase (rxn05339), EC 1.1.1.100, 2.3.1.85, 2.3.1.86
   NADP + (R)-3-Hydroxybutanoyl-[acyl-carrier protein] <-> NADPH + H+ + Acetoacetyl-ACP  (cytosol)

21. (3R)-3-Hydroxydodecanoyl-[acyl-carrier-protein]:NADP+ oxidoreductase (rxn05340), EC 1.1.1.100, 2.3.1.85, 2.3.1.86
   NADPH + H+ + 3-oxododecanoyl-acp -> NADP + D-3-Hydroxydodecanoyl-[acp]  (cytosol)

22. (3R)-3-Hydroxybutanoyl-[acyl-carrier-protein] hydro-lyase (rxn05331), EC 2.3.1.85, 2.3.1.86, 4.2.1.58, 4.2.1.60, 4.2.1.61
   D-3-Hydroxydodecanoyl-[acp] <-> H2O + (2E)-Dodecenoyl-[acp]  (cytosol)

23. Dodecanoyl-[acyl-carrier protein]:malonyl-CoA (rxn05324), EC 1.3.1.9, 2.3.1.86
   NADH + H+ + (2E)-Dodecenoyl-[acp] -> NAD + Dodecanoyl-ACP  (cytosol)

24. Dodecanoyl-[acyl-carrier-protein] hydrolase (rxn06556), EC 3.1.2.21, 3.1.2.14
   H2O + Dodecanoyl-ACP -> H+ + ddca + ACP  (cytosol)

25. Dodecanoyl-[acyl-carrier protein]: malonyl-CoA (rxn05355), EC 1.3.1.10, 2.3.1.85
   NADPH + H+ + (2E)-Dodecenoyl-[acp] -> NADP + Dodecanoyl-ACP  (cytosol)

26. (3R)-3-Hydroxyoctanoyl-[acyl-carrier-protein]:NADP+ oxidoreductase (rxn05341), EC 1.1.1.100, 2.3.1.85, 2.3.1.86
   NADPH + H+ + 3-oxooctanoyl-acp -> NADP + (R)-3-Hydroxyoctanoyl-[acyl-carrier protein]  (cytosol)

27. (3R)-3-Hydroxybutanoyl-[acyl-carrier-protein] hydro-lyase (rxn05334), EC 2.3.1.85, 2.3.1.86, 4.2.1.58, 4.2.1.59, 4.2.1.61
   (R)-3-Hydroxyoctanoyl-[acyl-carrier protein] <-> H2O + (2E)-Octenoyl-[acp]  (cytosol)

28. Octanoyl-[acyl-carrier protein]:malonyl-CoA (rxn05325), EC 1.3.1.9, 2.3.1.86
   NADH + H+ + (2E)-Octenoyl-[acp] -> NAD + Octanoyl-ACP  (cytosol)

29. fatty-acyl-ACP hydrolase (rxn08438), EC 3.1.2.14, 3.1.2.-
   H2O + Octanoyl-ACP -> H+ + octanoate + ACP  (cytosol)

30. Octanoyl-[acyl-carrier protein]:malonyl-CoA (rxn05352), EC 1.3.1.10, 2.3.1.85
   NADPH + H+ + (2E)-Octenoyl-[acp] -> NADP + Octanoyl-ACP  (cytosol)

31. (3R)-3-Hydroxytetradecanoyl-[acyl-carrier-protein]:NADP+ (rxn05342), EC 1.1.1.100, 2.3.1.85, 2.3.1.86
   NADPH + H+ + 3-oxotetradecanoyl-acp -> NADP + HMA  (cytosol)

32. (3R)-3-Hydroxypalmitoyl-[acyl-carrier-protein] hydro-lyase (rxn05335), EC 2.3.1.85, 2.3.1.86, 4.2.1.61
   HMA <-> H2O + (2E)-Tetradecenoyl-[acp]  (cytosol)

33. Tetradecanoyl-[acyl-carrier protein]:malonyl-CoA (rxn05323), EC 1.3.1.9, 2.3.1.86
   NADH + H+ + (2E)-Tetradecenoyl-[acp] -> NAD + Myristoyl-ACP  (cytosol)

34. Tetradecanoyl-[acyl-carrier protein]:malonyl-CoA (rxn05351), EC 1.3.1.10, 2.3.1.85
   NADPH + H+ + (2E)-Tetradecenoyl-[acp] -> NADP + Myristoyl-ACP  (cytosol)

35. Oleoyl-[acyl-carrier-protein] hydrolase (rxn06251), EC 3.1.2.14
   H2O + Octadecenoyl-ACP -> H+ + Oleate + ACP  (cytosol)

36. 3oxoacyl-acp reductase (c18:0) (rxn07577), EC 1.1.1.100
   NADPH + H+ + 3-Oxostearoyl-[acp] -> NADP + 3-Hydroxystearoyl-[acp]  (cytosol)

37. 3hydroxyacyl-acp dehydratase (c18:0) (rxn07578), EC 4.2.1.-
   H2O + (2E)-Octadecenoyl-[acp] -> 3-Hydroxystearoyl-[acp]  (cytosol)

38. rxn07579, EC 1.3.1.-
   NADH + H+ + (2E)-Octadecenoyl-[acp] -> NAD + Stearoyl-[acyl-carrier protein]  (cytosol)

39. fatty-acyl-ACP hydrolase (rxn09456), EC 3.1.2.14
   H2O + Octadecanoyl-ACP -> H+ + ocdca + ACP  (cytosol)